Amino sugar and nucleotide sugar metabolism - Gordonia phthalatica
KEGG pathway goq00520
Organism: Gordonia phthalatica (Prokaryotes > Bacteria > Actinomycetota > Gordonia)
Genes are placed on KEGG's reference pathway by orthology. The organism may not use every step.
Only part of this genome's gene assignments is listed here.
Class: Metabolism > Glycan biosynthesis and metabolism

UDP-MurNAc biosynthesis, Fru-6P => UDP-MurNAc (module M00995, complete in this genome)
1) D-Fructose 6-phosphate => D-Glucosamine 6-phosphate. L-Glutamine + D-Fructose 6-phosphate <=> L-Glutamate + D-Glucosamine 6-phosphate (R00768, EC 2.6.1.16). Catalysed by glutamine---fructose-6-phosphate transaminase (isomerizing): ACH46_06160.
2) D-Glucosamine 6-phosphate <=> alpha-D-Glucosamine 1-phosphate. Reaction R02060.
3) alpha-D-Glucosamine 1-phosphate => N-Acetyl-alpha-D-glucosamine 1-phosphate. Acetyl-CoA + alpha-D-Glucosamine 1-phosphate <=> CoA + N-Acetyl-alpha-D-glucosamine 1-phosphate (R05332, EC 2.3.1.157). Catalysed by bifunctional UDP-N-acetylglucosamine pyrophosphorylase / glucosamine-1-phosphate N-acetyltransferase: glmU (ACH46_04710).
4) N-Acetyl-alpha-D-glucosamine 1-phosphate => UDP-N-acetyl-alpha-D-glucosamine. UTP + N-Acetyl-alpha-D-glucosamine 1-phosphate <=> Diphosphate + UDP-N-acetyl-alpha-D-glucosamine (R00416, EC 2.7.7.23). Catalysed by bifunctional UDP-N-acetylglucosamine pyrophosphorylase / glucosamine-1-phosphate N-acetyltransferase: glmU.
5) UDP-N-acetyl-alpha-D-glucosamine => UDP-N-acetyl-3-(1-carboxyvinyl)-D-glucosamine. Phosphoenolpyruvate + UDP-N-acetyl-alpha-D-glucosamine <=> UDP-N-acetyl-3-(1-carboxyvinyl)-D-glucosamine + Orthophosphate (R00660, EC 2.5.1.7). Catalysed by UDP-N-acetylglucosamine 1-carboxyvinyltransferase: ACH46_07265.
6) UDP-N-acetyl-3-(1-carboxyvinyl)-D-glucosamine => UDP-N-acetylmuramate. UDP-N-acetylmuramate + NAD+ <=> UDP-N-acetyl-3-(1-carboxyvinyl)-D-glucosamine + NADH + H+ (R03191, EC 1.3.1.98). Catalysed by UDP-N-acetylmuramate dehydrogenase: murB (ACH46_02680). Alternatively: UDP-N-acetylmuramate + NADP+ <=> UDP-N-acetyl-3-(1-carboxyvinyl)-D-glucosamine + NADPH + H+ (R03192, EC 1.3.1.98). Catalysed by UDP-N-acetylmuramate dehydrogenase: murB.

Further reactions
D-Mannose 1-phosphate <=> GDP-mannose. GTP + D-Mannose 1-phosphate <=> Diphosphate + GDP-mannose (R00885, EC 2.7.7.13). Catalysed by mannose-1-phosphate guanylyltransferase: ACH46_06900.
UDP-glucose <=> UDP-alpha-D-galactose (R00291, EC 5.1.3.2). Catalysed by UDP-glucose 4-epimerase: ACH46_02225.
D-Glucose 1-phosphate <=> ADP-glucose. ATP + D-Glucose 1-phosphate <=> Diphosphate + ADP-glucose (R00948, EC 2.7.7.27). Catalysed by glucose-1-phosphate adenylyltransferase: ACH46_05985.

Modules complete in this genome
UDP-GlcNAc biosynthesis, prokaryotes, Fru-6P => UDP-GlcNAc (M00909)
UDP-MurNAc biosynthesis, Fru-6P => UDP-MurNAc (M00995)
UDP-Galf biosynthesis, UDP-Glc => UDP-Galf (M01004)
GDP-Man biosynthesis, Fru-6P => GDP-Man (M01000)
